Target: Ighv1-62-1
Organism: Mus musculus (translated from human by orthology)
Identifier: A0A075B684

Regulation collected from pathway and interaction resources:
1. Arid3a (AT-rich interactive domain-containing protein 3A) acts on Ighv1-62-1 [SPIKE; PMID 12193717]
2. Foxp3 (Forkhead box protein P3) regulates transcription of Ighv1-62-1 [HTRIdb; PMID 20554955]
3. Transcription factors without a cited paper, each regulates transcription of Ighv1-62-1: Arid3a [TFe, DoRothEA confidence A]